L-tryptophan biosynthesis in Fuerstiella marisgermanici

Class: Amino-acid biosynthesis. Proteins placed by automatic annotation (unreviewed entries).

Sub-pathway: L-tryptophan from chorismate
Step 1 of 5: anthranilate synthase (EC 4.1.3.27). Genes: trpE (Fuma_01041, A0A1P8WBR1)
  chorismate + L-glutamine = anthranilate + pyruvate + L-glutamate + H(+) [RHEA:21732]
Step 2 of 5: anthranilate phosphoribosyltransferase (EC 2.4.2.18). Genes: trpD (Fuma_01688, A0A1P8WDG8)
  N-(5-phospho-beta-D-ribosyl)anthranilate + diphosphate = 5-phospho-alpha-D-ribose 1-diphosphate + anthranilate [RHEA:11768]
Step 3 of 5: phosphoribosylanthranilate isomerase (EC 5.3.1.24). Genes: trpF (Fuma_03410, A0A1P8WIB1)
  N-(5-phospho-beta-D-ribosyl)anthranilate = 1-(2-carboxyphenylamino)-1-deoxy-D-ribulose 5-phosphate [RHEA:21540]
Step 4 of 5: indole-3-glycerol-phosphate synthase (EC 4.1.1.48). Genes: trpC (Fuma_06385, A0A1P8WRM9)
  1-(2-carboxyphenylamino)-1-deoxy-D-ribulose 5-phosphate + H(+) = (1S,2R)-1-C-(indol-3-yl)glycerol 3-phosphate + CO2 + H2O [RHEA:23476]
Step 5 of 5: tryptophan synthase (EC 4.2.1.20). Genes: trpA (Fuma_02234, A0A1P8WEZ7), trpB (Fuma_04779, A0A1P8WM32)
  (1S,2R)-1-C-(indol-3-yl)glycerol 3-phosphate + L-serine = D-glyceraldehyde 3-phosphate + L-tryptophan + H2O [RHEA:10532]
